Pyruvate oxidation in alpha proteobacterium HIMB5

Genome GCA_000299095.1 (Alphaproteobacteria); 4 of 10 orthologous groups present.

- AcoB, Pyruvate/2-oxoglutarate/acetoin dehydrogenase complex, dehydrogenase (E1) component, beta subunit (COG0022; EC 1.2.4.1): HIMB5_00011200 (AFS47868.1, 311 aa)
- AceF, Pyruvate/2-oxoglutarate dehydrogenase complex, dihydrolipoamide acyltransferase (E2) component (COG0508; EC 2.3.1.12): HIMB5_00000200 (AFS46793.1, 428 aa), HIMB5_00011190 (AFS47867.1, 365 aa), HIMB5_00012840 (AFS48024.1, 419 aa)
- AcoA, TPP-dependent pyruvate or acetoin dehydrogenase subunit alpha (COG1071; EC 1.2.4.1): HIMB5_00011210 (AFS47869.1, 314 aa)
- AceE, Pyruvate dehydrogenase complex, dehydrogenase (E1) component (COG2609; EC 1.2.4.1): HIMB5_00012850 (AFS48025.1, 1018 aa)
Not found in this genome: PorA (COG0674), PorB (COG1013), PorG (COG1014), PorD (COG1144), PflD (COG1882), PDC1 (COG3961)
